Organism: Ananas comosus
Source: MapMan bin assignment (PLAZA 5.0)

Genes assigned to this bin (6):
- Aco029558
- Aco031742
- Aco030304
- Aco021142
- Aco023917
- LOC109707933 (ferredoxin-thioredoxin reductase, variable chain-like)

MapMan bin: Redox homeostasis > thiol-based redox regulation > thioredoxin reductase activities > ferredoxin-dependent thioredoxin reductase (FTR) complex > subunit alpha
Identifier: 10.4.1.2.1
Parent bin: Redox homeostasis > thiol-based redox regulation > thioredoxin reductase activities > ferredoxin-dependent thioredoxin reductase (FTR) complex
